Selenocysteinyl-tRNA(Sec) biosynthesis in Microstroma glucosiphilum

Class: Aminoacyl-tRNA biosynthesis. Proteins placed by automatic annotation (unreviewed entries).

Other members. Genes: BCV69DRAFT_280732 (A0A316UD40)
